# Protein biosynthesis > translation initiation > Pre-Initiation Complex (PIC) module > eIF1 PIC assembly factor activity > assembly factor (eIF1)

Organism: Spirodela polyrhiza
Source: MapMan bin assignment (MapMan store resource 545)

Genes assigned to this bin (2):
- spipo1g0122200
- spipo14g0052300

Identifier: 17.3.1.1.1
Parent bin: Protein biosynthesis > translation initiation > Pre-Initiation Complex (PIC) module > eIF1 PIC assembly factor activity
